DTMP biosynthesis via salvage pathway in Kingella kingae ATCC 23330

Class: Pyrimidine metabolism. Proteins placed by automatic annotation (unreviewed entries).

Sub-pathway: dTMP from thymine
Step 1 of 2: thymidine phosphorylase (EC 2.4.2.4); pyrimidine-nucleoside phosphorylase (EC 2.4.2.2). Genes: pdp (HMPREF0476_0683, F5S650)
  thymidine + phosphate = 2-deoxy-alpha-D-ribose 1-phosphate + thymine [RHEA:16037]
